# Fatty acid elongation - Leptidea sinapis (Wood White)
KEGG pathway lsin00062
Organism: Leptidea sinapis (Wood White) (Eukaryotes > Animals > Insects > Lepidoptera)
The steps and any description are KEGG's general ones. This genome's genes are matched to them by orthology.
Class: Metabolism > Lipid metabolism

Fatty acid elongation in mitochondria (module M00085, complete in this genome)
1) Acyl-CoA + Acetyl-CoA => 3-Oxoacyl-CoA. Acyl-CoA + Acetyl-CoA <=> CoA + 3-Oxoacyl-CoA (R00391, EC 2.3.1.16). Catalysed by acetyl-CoA acyltransferase 2: 126972088, yip2 (126972089), 126972091; acetyl-CoA acyltransferase: Mtpbeta (126969914).
2) 3-Oxoacyl-CoA <=> (3S)-3-Hydroxyacyl-CoA. (3S)-3-Hydroxyacyl-CoA + NAD+ <=> 3-Oxoacyl-CoA + NADH + H+ (R01778, EC 1.1.1.211, 1.1.1.35). Catalysed by 3-hydroxyacyl-CoA dehydrogenase: 3HCD (126965318), 126965319; enoyl-CoA hydratase / long-chain 3-hydroxyacyl-CoA dehydrogenase: Mtpalpha (126968911).
3) (3S)-3-Hydroxyacyl-CoA <=> trans-2,3-Dehydroacyl-CoA. (3S)-3-Hydroxyacyl-CoA <=> trans-2,3-Dehydroacyl-CoA + H2O (R02685, EC 4.2.1.17). Catalysed by enoyl-CoA hydratase: Echs1 (126969502); enoyl-CoA hydratase / long-chain 3-hydroxyacyl-CoA dehydrogenase: Mtpalpha.
4) trans-2,3-Dehydroacyl-CoA => Acyl-CoA. Acyl-CoA + NADP+ <=> trans-2,3-Dehydroacyl-CoA + NADPH + H+ (R07162, EC 1.3.1.38). Catalysed by mitochondrial enoyl-[acyl-carrier protein] reductase / trans-2-enoyl-CoA reductase: 126966084, 126966249.
5) From the substrate of step 1: Butanoyl-CoA + Acetyl-CoA => 3-Oxohexanoyl-CoA. Acetyl-CoA + Butanoyl-CoA <=> CoA + 3-Oxohexanoyl-CoA (R01177, EC 2.3.1.16). Catalysed by acetyl-CoA acyltransferase 2: 126972088, yip2, 126972091; acetyl-CoA acyltransferase: Mtpbeta.
6) 3-Oxohexanoyl-CoA <=> (S)-Hydroxyhexanoyl-CoA. (S)-Hydroxyhexanoyl-CoA + NAD+ <=> 3-Oxohexanoyl-CoA + NADH + H+ (R04748, EC 1.1.1.211, 1.1.1.35). Catalysed by 3-hydroxyacyl-CoA dehydrogenase: 3HCD, 126965319; enoyl-CoA hydratase / long-chain 3-hydroxyacyl-CoA dehydrogenase: Mtpalpha.
7) (S)-Hydroxyhexanoyl-CoA <=> trans-Hex-2-enoyl-CoA. (S)-Hydroxyhexanoyl-CoA <=> trans-Hex-2-enoyl-CoA + H2O (R04749, EC 4.2.1.17). Catalysed by enoyl-CoA hydratase: Echs1; enoyl-CoA hydratase / long-chain 3-hydroxyacyl-CoA dehydrogenase: Mtpalpha.
8) trans-Hex-2-enoyl-CoA => Hexanoyl-CoA. trans-Hex-2-enoyl-CoA + NADPH + H+ <=> Hexanoyl-CoA + NADP+ (R06985, EC 1.3.1.38). Catalysed by mitochondrial enoyl-[acyl-carrier protein] reductase / trans-2-enoyl-CoA reductase: 126966084, 126966249.
9) Hexanoyl-CoA + Acetyl-CoA => 3-Oxooctanoyl-CoA. Hexanoyl-CoA + Acetyl-CoA <=> CoA + 3-Oxooctanoyl-CoA (R04747, EC 2.3.1.16). Catalysed by acetyl-CoA acyltransferase 2: 126972088, yip2, 126972091; acetyl-CoA acyltransferase: Mtpbeta.
10) 3-Oxooctanoyl-CoA <=> (S)-3-Hydroxyoctanoyl-CoA. (S)-3-Hydroxyoctanoyl-CoA + NAD+ <=> 3-Oxooctanoyl-CoA + NADH + H+ (R04745, EC 1.1.1.211, 1.1.1.35). Catalysed by 3-hydroxyacyl-CoA dehydrogenase: 3HCD, 126965319; enoyl-CoA hydratase / long-chain 3-hydroxyacyl-CoA dehydrogenase: Mtpalpha.
11) (S)-3-Hydroxyoctanoyl-CoA <=> trans-Oct-2-enoyl-CoA. (S)-3-Hydroxyoctanoyl-CoA <=> trans-Oct-2-enoyl-CoA + H2O (R04746, EC 4.2.1.17). Catalysed by enoyl-CoA hydratase: Echs1; enoyl-CoA hydratase / long-chain 3-hydroxyacyl-CoA dehydrogenase: Mtpalpha.
12) trans-Oct-2-enoyl-CoA => Octanoyl-CoA. Octanoyl-CoA + NADP+ <=> trans-Oct-2-enoyl-CoA + NADPH + H+ (R03776, EC 1.3.1.38). Catalysed by mitochondrial enoyl-[acyl-carrier protein] reductase / trans-2-enoyl-CoA reductase: 126966084, 126966249.
13) Octanoyl-CoA + Acetyl-CoA => 3-Oxodecanoyl-CoA. Octanoyl-CoA + Acetyl-CoA <=> CoA + 3-Oxodecanoyl-CoA (R03778, EC 2.3.1.16). Catalysed by acetyl-CoA acyltransferase 2: 126972088, yip2, 126972091; acetyl-CoA acyltransferase: Mtpbeta.
14) 3-Oxodecanoyl-CoA <=> (S)-Hydroxydecanoyl-CoA. (S)-Hydroxydecanoyl-CoA + NAD+ <=> 3-Oxodecanoyl-CoA + NADH + H+ (R04743, EC 1.1.1.211, 1.1.1.35). Catalysed by 3-hydroxyacyl-CoA dehydrogenase: 3HCD, 126965319; enoyl-CoA hydratase / long-chain 3-hydroxyacyl-CoA dehydrogenase: Mtpalpha.
15) (S)-Hydroxydecanoyl-CoA <=> trans-Dec-2-enoyl-CoA. (S)-Hydroxydecanoyl-CoA <=> trans-Dec-2-enoyl-CoA + H2O (R04744, EC 4.2.1.17). Catalysed by enoyl-CoA hydratase: Echs1; enoyl-CoA hydratase / long-chain 3-hydroxyacyl-CoA dehydrogenase: Mtpalpha.
16) trans-Dec-2-enoyl-CoA => Decanoyl-CoA. Decanoyl-CoA + NADP+ <=> trans-Dec-2-enoyl-CoA + NADPH + H+ (R04753, EC 1.3.1.38). Catalysed by mitochondrial enoyl-[acyl-carrier protein] reductase / trans-2-enoyl-CoA reductase: 126966084, 126966249.
17) Decanoyl-CoA + Acetyl-CoA => 3-Oxododecanoyl-CoA. Decanoyl-CoA + Acetyl-CoA <=> CoA + 3-Oxododecanoyl-CoA (R04742, EC 2.3.1.16). Catalysed by acetyl-CoA acyltransferase 2: 126972088, yip2, 126972091; acetyl-CoA acyltransferase: Mtpbeta.
18) 3-Oxododecanoyl-CoA <=> (S)-3-Hydroxydodecanoyl-CoA. (S)-3-Hydroxydodecanoyl-CoA + NAD+ <=> 3-Oxododecanoyl-CoA + NADH + H+ (R04741, EC 1.1.1.211, 1.1.1.35). Catalysed by 3-hydroxyacyl-CoA dehydrogenase: 3HCD, 126965319; enoyl-CoA hydratase / long-chain 3-hydroxyacyl-CoA dehydrogenase: Mtpalpha.
19) (S)-3-Hydroxydodecanoyl-CoA <=> 2-trans-Dodecenoyl-CoA. (S)-3-Hydroxydodecanoyl-CoA <=> 2-trans-Dodecenoyl-CoA + H2O (R04170, EC 4.2.1.17). Catalysed by enoyl-CoA hydratase: Echs1; enoyl-CoA hydratase / long-chain 3-hydroxyacyl-CoA dehydrogenase: Mtpalpha.
20) 2-trans-Dodecenoyl-CoA => Lauroyl-CoA. Lauroyl-CoA + NADP+ <=> 2-trans-Dodecenoyl-CoA + NADPH + H+ (R03856, EC 1.3.1.38). Catalysed by mitochondrial enoyl-[acyl-carrier protein] reductase / trans-2-enoyl-CoA reductase: 126966084, 126966249.
21) Lauroyl-CoA + Acetyl-CoA => 3-Oxotetradecanoyl-CoA. Lauroyl-CoA + Acetyl-CoA <=> CoA + 3-Oxotetradecanoyl-CoA (R03858, EC 2.3.1.16). Catalysed by acetyl-CoA acyltransferase 2: 126972088, yip2, 126972091; acetyl-CoA acyltransferase: Mtpbeta.
22) 3-Oxotetradecanoyl-CoA <=> (S)-3-Hydroxytetradecanoyl-CoA. (S)-3-Hydroxytetradecanoyl-CoA + NAD+ <=> 3-Oxotetradecanoyl-CoA + NADH (R04739, EC 1.1.1.211, 1.1.1.35). Catalysed by 3-hydroxyacyl-CoA dehydrogenase: 3HCD, 126965319; enoyl-CoA hydratase / long-chain 3-hydroxyacyl-CoA dehydrogenase: Mtpalpha.
23) (S)-3-Hydroxytetradecanoyl-CoA <=> trans-Tetradec-2-enoyl-CoA. (S)-3-Hydroxytetradecanoyl-CoA <=> trans-Tetradec-2-enoyl-CoA + H2O (R04740, EC 4.2.1.17). Catalysed by enoyl-CoA hydratase: Echs1; enoyl-CoA hydratase / long-chain 3-hydroxyacyl-CoA dehydrogenase: Mtpalpha.
24) trans-Tetradec-2-enoyl-CoA => Tetradecanoyl-CoA. Tetradecanoyl-CoA + NADP+ <=> trans-Tetradec-2-enoyl-CoA + NADPH + H+ (R03989, EC 1.3.1.38). Catalysed by mitochondrial enoyl-[acyl-carrier protein] reductase / trans-2-enoyl-CoA reductase: 126966084, 126966249.
25) Tetradecanoyl-CoA + Acetyl-CoA => 3-Oxopalmitoyl-CoA. Tetradecanoyl-CoA + Acetyl-CoA <=> CoA + 3-Oxopalmitoyl-CoA (R03991, EC 2.3.1.16). Catalysed by acetyl-CoA acyltransferase 2: 126972088, yip2, 126972091; acetyl-CoA acyltransferase: Mtpbeta.
26) 3-Oxopalmitoyl-CoA <=> (S)-3-Hydroxyhexadecanoyl-CoA. (S)-3-Hydroxyhexadecanoyl-CoA + NAD+ <=> 3-Oxopalmitoyl-CoA + NADH + H+ (R04737, EC 1.1.1.211, 1.1.1.35). Catalysed by 3-hydroxyacyl-CoA dehydrogenase: 3HCD, 126965319; enoyl-CoA hydratase / long-chain 3-hydroxyacyl-CoA dehydrogenase: Mtpalpha.
27) (S)-3-Hydroxyhexadecanoyl-CoA <=> trans-Hexadec-2-enoyl-CoA. (S)-3-Hydroxyhexadecanoyl-CoA <=> trans-Hexadec-2-enoyl-CoA + H2O (R04738, EC 4.2.1.17). Catalysed by enoyl-CoA hydratase: Echs1; enoyl-CoA hydratase / long-chain 3-hydroxyacyl-CoA dehydrogenase: Mtpalpha.
28) trans-Hexadec-2-enoyl-CoA => Palmitoyl-CoA. Palmitoyl-CoA + NADP+ <=> trans-Hexadec-2-enoyl-CoA + NADPH + H+ (R01278, EC 1.3.1.38). Catalysed by mitochondrial enoyl-[acyl-carrier protein] reductase / trans-2-enoyl-CoA reductase: 126966084, 126966249.

Further reactions
Palmitoyl-CoA => Hexadecanoic acid. Palmitoyl-CoA + H2O <=> CoA + Hexadecanoic acid (R01274, EC 3.1.2.22). Catalysed by palmitoyl-protein thioesterase: Ppt1 (126972485), Ppt2 (126979927).
Malonyl-CoA + Very-long-chain acyl-CoA => Very-long-chain 3-oxoacyl-CoA. Very-long-chain acyl-CoA + Malonyl-CoA <=> Very-long-chain 3-oxoacyl-CoA + CO2 + CoA (R10825, EC 2.3.1.199). Catalysed by elongation of very long chain fatty acids protein 6: Baldspot (126973008); elongation of very long chain fatty acids protein 4: 126977024; elongation of very long chain fatty acids protein 7: 126968224, Elovl7 (126968225), 126968228, sit (126978165), 126978742.
Very-long-chain 3-oxoacyl-CoA => Very-long-chain (3R)-3-hydroxyacyl-CoA. Very-long-chain (3R)-3-hydroxyacyl-CoA + NADP+ <=> Very-long-chain 3-oxoacyl-CoA + NADPH + H+ (R10826, EC 1.1.1.330). Catalysed by 17beta-estradiol 17-dehydrogenase / very-long-chain 3-oxoacyl-CoA reductase: spidey (126975691).
Very-long-chain (3R)-3-hydroxyacyl-CoA => Very-long-chain trans-2,3-dehydroacyl-CoA. Very-long-chain (3R)-3-hydroxyacyl-CoA <=> Very-long-chain trans-2,3-dehydroacyl-CoA + H2O (R10827, EC 4.2.1.134). Catalysed by very-long-chain (3R)-3-hydroxyacyl-CoA dehydratase: Hacd2 (126968818), Hacd1 (126971463).
Very-long-chain trans-2,3-dehydroacyl-CoA => Long-chain acyl-CoA. Very-long-chain acyl-CoA + NADP+ <=> Very-long-chain trans-2,3-dehydroacyl-CoA + NADPH + H+ (R10828, EC 1.3.1.93). Catalysed by very-long-chain enoyl-CoA reductase: Sc2 (126976830).

Modules complete in this genome
Fatty acid elongation in endoplasmic reticulum (M00415)
Fatty acid elongation in mitochondria (M00085)
